One subsystem of EMBL GEMs Pontibacter ummariensis NKM1, a genome-scale metabolic model of Pontibacter ummariensis NKM1: 28 reactions and 31 genes.
The model file names no subsystems; reactions are grouped by the subsystem or pathway that their identifiers have in BiGG, VMH, KEGG or MetaCyc, so a group may be only a fragment of its pathway.

1. Acetylglutamate kinase, EC 2.7.2.8
   N-Acetyl-L-glutamate + ATP → N-Acetyl-L-glutamyl 5-phosphate + ADP  (cytosol)
   Genes: WP_089317661.1

2. N-acetyl-g-glutamyl-phosphate reductase, EC 1.2.1.38
   N-Acetyl-L-glutamate 5-semialdehyde + NADP+ + Phosphate ⇌ N-Acetyl-L-glutamyl 5-phosphate + H+ + NADPH  (cytosol)
   Genes: WP_089317664.1

3. Acetylornithine transaminase, EC 2.6.1.11
   N2-Acetyl-L-ornithine + 2-Oxoglutarate ⇌ N-Acetyl-L-glutamate 5-semialdehyde + L-Glutamate  (cytosol)
   Genes: WP_089317663.1 or WP_089320815.1

4. Glutamate 5-kinase, EC 2.7.2.11
   ATP + L-Glutamate → ADP + L-Glutamate 5-phosphate  (cytosol)
   Genes: WP_089318599.1 or WP_089320302.1

5. Glutamate-5-semialdehyde dehydrogenase, EC 1.2.1.41
   L-Glutamate 5-phosphate + H+ + NADPH → L-Glutamate 5-semialdehyde + NADP+ + Phosphate  (cytosol)
   Genes: WP_089320569.1

6. L-glutamate 5-semialdehyde dehydratase (spontaneous)
   L-Glutamate 5-semialdehyde → 1-Pyrroline-5-carboxylate + H+ + H2O  (cytosol)
   Genes: none (spontaneous)

7. 1-pyrroline-5-carboxylate dehydrogenase, EC 1.5.1.12
   1-Pyrroline-5-carboxylate + 2 H2O + NAD+ → L-Glutamate + H+ + NADH  (cytosol)
   Genes: WP_089319561.1 or WP_089320129.1

8. Pyrroline-5-carboxylate reductase, EC 1.5.1.2
   1-Pyrroline-5-carboxylate + 2 H+ + NADPH → NADP+ + L-Proline  (cytosol)
   Genes: WP_089317660.1 or WP_089320303.1

9. Proline dehydrogenase, EC 1.5.99.8
   FAD + L-Proline → 1-Pyrroline-5-carboxylate + FADH2 + H+  (cytosol)
   Genes: WP_089319561.1 or WP_089321842.1

10. Pyrroline-5-carboxylate reductase(nadh), EC 1.5.99.8
   1-Pyrroline-5-carboxylate + 2 H+ + NADH → NAD+ + L-Proline  (cytosol)
   Genes: WP_089317660.1

11. Adenosylmethionine decarboxylase, EC 4.1.1.50
   S-Adenosyl-L-methionine + H+ → S-Adenosylmethioninamine + CO2  (cytosol)

12. Spermidine synthase, EC 2.5.1.16
   S-Adenosylmethioninamine + Putrescine → 5-Methylthioadenosine + H+ + Spermidine  (cytosol)
   Genes: WP_089317854.1 or WP_089321043.1

13. Methylthioadenosine nucleosidase, EC 3.2.2.9
   5-Methylthioadenosine + H2O → 5-Methylthio-D-ribose + Adenine  (cytosol)

14. Glutathionylspermidine synthetase, EC 6.3.1.8, 6.3.1.9
   ATP + Reduced glutathione + Spermidine → ADP + Glutathionylspermidine + H+ + Phosphate  (cytosol)
   Genes: WP_089319025.1

15. Glutathionylspermidine amidase, EC 3.5.1.-, 3.5.1.78
   Glutathionylspermidine + H2O → Reduced glutathione + Spermidine  (cytosol)
   Genes: WP_089319025.1

16. Aminopeptidase (pro-gly)
   H2O + L-Prolinylglycine → Glycine + L-Proline  (cytosol)
   Genes: WP_089317137.1 or WP_089319647.1 or WP_089321458.1

17. Carbamoyl-phosphate synthase (glutamine-hydrolysing), EC 6.3.5.5
   2 ATP + L-Glutamine + H2O + Bicarbonate → 2 ADP + Carbamoyl phosphate + L-Glutamate + 2 H+ + Phosphate  (cytosol)
   Genes: WP_089317176.1 or WP_089321261.1 or (WP_089317176.1 and WP_089321261.1)

18. Ornithine carbamoyltransferase, EC 2.1.3.3
   Carbamoyl phosphate + Ornithine ⇌ L-Citrulline + H+ + Phosphate  (cytosol)
   Genes: WP_089317662.1

19. Argininosuccinate synthase, EC 6.3.4.5
   L-Aspartate + ATP + L-Citrulline → AMP + N(omega)-(L-Arginino)succinate + H+ + Diphosphate  (cytosol)
   Genes: WP_089317658.1 or WP_089317665.1

20. Argininosuccinate lyase, EC 4.3.2.1
   N(omega)-(L-Arginino)succinate ⇌ L-Arginine + Fumarate  (cytosol)
   Genes: WP_089317658.1

21. Arginine decarboxylase, EC 4.1.1.19
   L-Arginine + H+ → Agmatine + CO2  (cytosol)
   Genes: WP_089319043.1

22. Agmatinase, EC 3.5.3.11
   Agmatine + H2O → Putrescine + Urea  (cytosol)
   Genes: WP_089317853.1

23. Putrescine Transaminase, EC 2.6.1.82
   2-Oxoglutarate + Putrescine → 4-Aminobutanal + L-Glutamate  (cytosol)
   Genes: WP_089320815.1

24. Aminobutyraldehyde dehydrogenase, EC 1.2.1.3
   4-Aminobutanal + H2O + NAD+ → 4-Aminobutanoate + 2 H+ + NADH  (cytosol)
   Genes: WP_089320421.1 or WP_089320554.1

25. 4-aminobutyrate transaminase, EC 2.6.1.19
   4-Aminobutanoate + 2-Oxoglutarate → L-Glutamate + Succinic semialdehyde  (cytosol)
   Genes: WP_089318404.1

26. Succinate-semialdehyde dehydrogenase (NAD), EC 1.2.1.24
   H2O + NAD+ + Succinic semialdehyde → 2 H+ + NADH + Succinate  (cytosol)
   Genes: WP_089320232.1

27. Succinate-semialdehyde dehydrogenase (NADP), EC 1.2.1.79
   H2O + NADP+ + Succinic semialdehyde → 2 H+ + NADPH + Succinate  (cytosol)
   Genes: WP_089317296.1 or WP_089320232.1

28. Ornithine transaminase, EC 2.6.1.13
   2-Oxoglutarate + Ornithine → L-Glutamate + L-Glutamate 5-semialdehyde  (cytosol)
   Genes: WP_089319823.1 or WP_089320815.1

Genes: WP_089318404.1, WP_089320421.1, WP_089320554.1, WP_089317661.1, WP_089317663.1, WP_089320815.1, WP_089317853.1, WP_089317664.1, WP_089317137.1, WP_089319647.1, WP_089321458.1, WP_089319043.1, WP_089317658.1, WP_089317665.1, WP_089317176.1, WP_089321261.1, WP_089320569.1, WP_089318599.1, WP_089320302.1, WP_089319025.1, WP_089317662.1, WP_089319823.1, WP_089319561.1, WP_089320129.1, WP_089317660.1, WP_089320303.1, WP_089321842.1, WP_089317854.1, WP_089321043.1, WP_089320232.1, WP_089317296.1

Subsystem: Arginine and proline metabolism